A KEGG organism pathway
Organism: Fibrella aestuarina (Prokaryotes > Bacteria > Bacteroidota > Fibrella)
The steps and any description are KEGG's general ones. This genome's genes are matched to them by orthology.

Genes
- FAES_4847: putative colanic acid biosynthesis acetyltransferase WcaF [K03818; EC 2.3.1.-]
- rfe (FAES_4762): glycosyl transferase family 4 [K02851; EC 2.7.8.33, 2.7.8.35]
- FAES_4849: Glycosyl transferase, family 4, conserved region [K02851; EC 2.7.8.33, 2.7.8.35]
- algI (FAES_0037): putative poly(beta-D-mannuronate) O-acetylase [K19294]
- FAES_1102: membrane bound O-acyl transferase MBOAT family protein [K19294]
- FAES_4401: membrane bound O-acyl transferase MBOAT family protein [K19294]
- FAES_4781: Serine O-acetyltransferase [K00640; EC 2.3.1.30]

The pathway described above: Exopolysaccharide biosynthesis - Fibrella aestuarina
KEGG pathway fae00543
Class: Metabolism > Glycan biosynthesis and metabolism
